Organism: Bradyrhizobium archetypum. Proteins placed by automatic annotation (unreviewed entries).

Member. Genes: HCN50_28420 (A0A7Y4H9G8)
  apo-[aryl-carrier protein] + CoA = holo-[aryl-carrier protein] + adenosine 3',5'-bisphosphate + H(+) [RHEA:48404]
  apo-[peptidyl-carrier protein] + CoA = holo-[peptidyl-carrier protein] + adenosine 3',5'-bisphosphate + H(+) [RHEA:46228]

Pathway: enterobactin biosynthesis (siderophore biosynthesis) in Bradyrhizobium archetypum.
